Ribosome 30S subunit in Parolsenella catena JCM 31932

Genome GCF_003966955.1 (Actinomycetota); 20 of 21 orthologous groups present.

- RpsA, Ribosomal protein S1 (COG0539): Pcatena_RS02935 (WP_126421475.1, 387 aa)
- RpsB, Ribosomal protein S2 (COG0052): Pcatena_RS04185 (WP_126421897.1, 251 aa)
- RpsC, Ribosomal protein S3 (COG0092): Pcatena_RS01035 (WP_126420832.1, 235 aa)
- RpsD, Ribosomal protein S4 or related protein (COG0522): Pcatena_RS01205 (WP_126420888.1, 197 aa)
- RpsE, Ribosomal protein S5 (COG0098): Pcatena_RS01155 (WP_126420876.1, 174 aa)
- RpsF, Ribosomal protein S6 (COG0360): Pcatena_RS00090 (WP_073296725.1, 97 aa)
- RpsG, Ribosomal protein S7 (COG0049): Pcatena_RS00990 (WP_126420816.1, 157 aa)
- RpsH, Ribosomal protein S8 (COG0096): Pcatena_RS01140 (WP_126420870.1, 132 aa)
- RpsI, Ribosomal protein S9 (COG0103): Pcatena_RS07590 (WP_126423092.1, 131 aa)
- RpsJ, Ribosomal protein S10 (COG0051): Pcatena_RS01000 (WP_073296301.1, 102 aa)
- RpsK, Ribosomal protein S11 (COG0100): Pcatena_RS01200 (WP_073296226.1, 135 aa)
- RpsL, Ribosomal protein S12 (COG0048): Pcatena_RS00985 (WP_073296310.1, 122 aa)
- RpsM, Ribosomal protein S13 (COG0099): Pcatena_RS01195 (WP_073296229.1, 123 aa)
- RpsN, Ribosomal protein S14 (COG0199): Pcatena_RS01135 (WP_073296263.1, 61 aa)
- RpsO, Ribosomal protein S15P/S13E (COG0184): Pcatena_RS03840 (WP_126421777.1, 92 aa)
- RpsP, Ribosomal protein S16 (COG0228): Pcatena_RS04265 (WP_126421930.1, 112 aa)
- RpsQ, Ribosomal protein S17 (COG0186): Pcatena_RS01050 (WP_073296275.1, 88 aa)
- RpsR, Ribosomal protein S18 (COG0238): Pcatena_RS00100 (WP_073296722.1, 88 aa)
- RpsS, Ribosomal protein S19 (COG0185): Pcatena_RS01025 (WP_126420828.1, 86 aa)
- RpsT, Ribosomal protein S20 (COG0268): Pcatena_RS03755 (WP_126421746.1, 87 aa)
Not found in this genome: RpsU (COG0828)
